# Ether lipid metabolism - Anopheles marshallii
KEGG pathway amrs00565
Organism: Anopheles marshallii (Eukaryotes > Animals > Insects > Diptera)
Projected from a reference pathway through KEGG orthologs, so not all of it need apply to this organism.
Only part of this genome's gene assignments is listed here.
Class: Metabolism > Lipid metabolism

Reactions
1-(1-Alkenyl)-sn-glycero-3-phosphocholine => sn-Glycero-3-phosphocholine. 1-(1-Alkenyl)-sn-glycero-3-phosphocholine + H2O <=> Aldehyde + sn-Glycero-3-phosphocholine (R02745, EC 3.3.2.2). Catalysed by alkenylglycerophosphocholine hydrolase: 128711242.
sn-Glycero-3-phosphoethanolamine => 1-(1-Alkenyl)-sn-glycero-3-phosphoethanolamine. 1-(1-Alkenyl)-sn-glycero-3-phosphoethanolamine + H2O <=> Aldehyde + sn-Glycero-3-phosphoethanolamine (R03415, EC 3.3.2.2). Catalysed by alkenylglycerophosphocholine hydrolase: 128711242.
O-1-Alk-1-enyl-2-acyl-sn-glycero-3-phosphoethanolamine => 1-(1-Alkenyl)-sn-glycero-3-phosphoethanolamine. O-1-Alk-1-enyl-2-acyl-sn-glycero-3-phosphoethanolamine + H2O <=> 1-(1-Alkenyl)-sn-glycero-3-phosphoethanolamine + Carboxylate (R07379, EC 3.1.1.4). Catalysed by calcium-independent phospholipase A2: iPLA2-VIA (128715952).
O-1-Alk-1-enyl-2-acyl-sn-glycero-3-phosphoethanolamine <=> 1-Alkenyl-2-acylglycerol. O-1-Alk-1-enyl-2-acyl-sn-glycero-3-phosphoethanolamine + CMP <=> 1-Alkenyl-2-acylglycerol + CDP-ethanolamine (R07384, EC 2.7.8.1). Catalysed by choline/ethanolamine phosphotransferase: bbc (128710337).
O-1-Alk-1-enyl-2-acyl-sn-glycero-3-phosphoethanolamine => 2-Acyl-1-(1-alkenyl)-sn-glycero-3-phosphate. O-1-Alk-1-enyl-2-acyl-sn-glycero-3-phosphoethanolamine + H2O <=> 2-Acyl-1-(1-alkenyl)-sn-glycero-3-phosphate + Ethanolamine (R07385, EC 3.1.4.4). Catalysed by phospholipase D1/2: Pld (128709967); phospholipase D3/4: 128707907.
1-Alkyl-2-acetyl-sn-glycerol => 2-Acetyl-1-alkyl-sn-glycero-3-phosphocholine. CDP-choline + 1-Alkyl-2-acetyl-sn-glycerol <=> CMP + 2-Acetyl-1-alkyl-sn-glycero-3-phosphocholine (R04321, EC 2.7.8.2). Catalysed by choline/ethanolamine phosphotransferase: bbc.
2-Acetyl-1-alkyl-sn-glycero-3-phosphocholine => 1-Organyl-2-lyso-sn-glycero-3-phosphocholine. 2-Acetyl-1-alkyl-sn-glycero-3-phosphocholine + H2O <=> 1-Organyl-2-lyso-sn-glycero-3-phosphocholine + Acetate (R04452, EC 3.1.1.47). Catalysed by platelet-activating factor acetylhydrolase IB subunit alpha: Lis-1 (128709711); platelet-activating factor acetylhydrolase IB subunit beta/gamma: Paf-AHalpha (128706954).
1-Organyl-2-lyso-sn-glycero-3-phosphocholine => 2-Acetyl-1-alkyl-sn-glycero-3-phosphocholine. Acetyl-CoA + 1-Organyl-2-lyso-sn-glycero-3-phosphocholine <=> CoA + 2-Acetyl-1-alkyl-sn-glycero-3-phosphocholine (R03437, EC 2.3.1.67). Catalysed by lysophosphatidylcholine acyltransferase / lyso-PAF acetyltransferase: 128712632.
1-Organyl-2-lyso-sn-glycero-3-phosphocholine => 1-Radyl-2-acyl-sn-glycero-3-phosphocholine. Acyl-CoA + 1-Organyl-2-lyso-sn-glycero-3-phosphocholine <=> CoA + 1-Radyl-2-acyl-sn-glycero-3-phosphocholine (R03438, EC 2.3.1.23). Catalysed by lysophosphatidylcholine acyltransferase / lyso-PAF acetyltransferase: 128712632.
1-Radyl-2-acyl-sn-glycero-3-phosphocholine => 1-Organyl-2-lyso-sn-glycero-3-phosphocholine. 1-Radyl-2-acyl-sn-glycero-3-phosphocholine + H2O <=> 1-Organyl-2-lyso-sn-glycero-3-phosphocholine + Carboxylate (R07387, EC 3.1.1.4). Catalysed by calcium-independent phospholipase A2: iPLA2-VIA.
1-Alkyl-2-acylglycerol => 1-Alkyl-2-acylglycerophosphoethanolamine. CDP-ethanolamine + 1-Alkyl-2-acylglycerol <=> CMP + 1-Alkyl-2-acylglycerophosphoethanolamine (R06364, EC 2.7.8.1). Catalysed by choline/ethanolamine phosphotransferase: bbc.
1-Alkyl-2-acylglycerophosphoethanolamine => O-1-Alk-1-enyl-2-acyl-sn-glycero-3-phosphoethanolamine. 1-Alkyl-2-acylglycerophosphoethanolamine + 2 Ferrocytochrome b5 + Oxygen + 2 H+ <=> O-1-Alk-1-enyl-2-acyl-sn-glycero-3-phosphoethanolamine + 2 Ferricytochrome b5 + 2 H2O (R04571, EC 1.14.19.77). Catalysed by plasmanylethanolamine desaturase: Kua (128712681).
1-Alkyl-2-acylglycerol => 1-Radyl-2-acyl-sn-glycero-3-phosphocholine. 1-Alkyl-2-acylglycerol + CDP-choline <=> 1-Radyl-2-acyl-sn-glycero-3-phosphocholine + CMP (R07389, EC 2.7.8.2). Catalysed by choline/ethanolamine phosphotransferase: bbc.
Acylglycerone phosphate => O-Alkylglycerone phosphate. Acylglycerone phosphate + Long-chain alcohol <=> O-Alkylglycerone phosphate + Long-chain acid anion (R04311, EC 2.5.1.26). Catalysed by alkyldihydroxyacetonephosphate synthase: Agps (128719409).
